Photosynthesis > photophosphorylation > photosystem II > assembly > membrane fusion protein (VIPP)
Asparagus officinalis, MapMan bin assignment (PLAZA 5.0)

Identifier: 1.1.1.3.24
Parent bin: Photosynthesis > photophosphorylation > photosystem II > assembly

Genes assigned to this bin (1):
- evm.TU.AsparagusV1_02.1826.V1.1
